# Cationic antimicrobial peptide (CAMP) resistance - Mycolicibacterium chitae
KEGG pathway mcht01503
Organism: Mycolicibacterium chitae (Prokaryotes > Bacteria > Actinomycetota > Mycolicibacterium)
Projected from a reference pathway through KEGG orthologs, so not all of it need apply to this organism.
Class: Human Diseases > Drug resistance: antimicrobial

Cationic antimicrobial peptides (CAMPs) play an important role in host defense against microbial infection and are key components of the innate immune response. These are found among all classes of life ranging from prokaryotes to humans. In addition to the natural peptides, thousands of synthetic variants have been produced. CAMPs weaken the integrity of the bacterial inner and outer membranes and subsequently kill bacterial cells. On the other hand, bacteria have developed a number of mechanisms against CAMPs. These resistance mechanisms include decreased affinity to CAMPs by substitution of anionic cell surface constituents with cationic molecules; biosynthesis and crosslinking of cell envelope components; external trapping mechanisms that bind or neutralize the CAMPs by direct secretion of proteins, or the release of CAMPs binding molecules from the host cell surface; membrane efflux pumps; and production of peptidases.

Genes:
* MCHIJ_15100: N-acetylmuramoyl-L-alanine amidase [K01448; EC 3.5.1.28]
* MCHIJ_17660: N-acetylmuramoyl-L-alanine amidase [K01448; EC 3.5.1.28]
* htrA (MCHIJ_26810): serine protease HtrA [K04771; EC 3.4.21.107]
* ppiA (MCHIJ_15300): peptidyl-prolyl cis-trans isomerase A [K03767; EC 5.2.1.8]
